D-glucarate degradation in Bradyrhizobium retamae

Class: Carbohydrate acid metabolism. Proteins placed by automatic annotation (unreviewed entries).

Sub-pathway: 2,5-dioxopentanoate from D-glucarate
Step 2 of 2: 5-dehydro-4-deoxyglucarate dehydratase (EC 4.2.1.41). Genes: CQ13_12435 (A0A0R3MAB3)
  5-dehydro-4-deoxy-D-glucarate + H(+) = 2,5-dioxopentanoate + CO2 + H2O [RHEA:24608]
